A KEGG organism pathway
Organism: Azospirillum argentinense (Prokaryotes > Bacteria > Alphaproteobacteria > Azospirillum)
Derived from the reference map by orthology, which does not show that the pathway is active here.

Reaction sequence 1:
1) L-Serine <=> O-Acetyl-L-serine. L-Serine + Acetyl-CoA <=> O-Acetyl-L-serine + CoA (R00586, EC 2.3.1.30). Catalysed by serine O-acetyltransferase: cysE (D3093_13570), cysE (D3093_13895), cysE (D3093_24415), cysE (D3093_27470).
2) O-Acetyl-L-serine + Hydrogen sulfide => L-Cysteine. O-Acetyl-L-serine + Hydrogen sulfide <=> L-Cysteine + Acetate (R00897, EC 2.5.1.47). Catalysed by cysteine synthase: D3093_02575, cysK (D3093_09195), D3093_29205.

Reaction sequence 2 (genes listed for only part of it):
1) L-Aspartate => 4-Phospho-L-aspartate. ATP + L-Aspartate <=> ADP + 4-Phospho-L-aspartate (R00480, EC 2.7.2.4). Catalysed by aspartate kinase: D3093_20445.
2) 4-Phospho-L-aspartate => L-Aspartate 4-semialdehyde. L-Aspartate 4-semialdehyde + Orthophosphate + NADP+ <=> 4-Phospho-L-aspartate + NADPH + H+ (R02291, EC 1.2.1.11). Catalysed by aspartate-semialdehyde dehydrogenase: D3093_11570, D3093_16680.
3) L-Aspartate 4-semialdehyde <=> L-Homoserine. L-Homoserine + NAD+ <=> L-Aspartate 4-semialdehyde + NADH + H+ (R01773, EC 1.1.1.3). Catalysed by homoserine dehydrogenase: D3093_01750. Alternatively: L-Homoserine + NADP+ <=> L-Aspartate 4-semialdehyde + NADPH + H+ (R01775, EC 1.1.1.3). Catalysed by homoserine dehydrogenase: D3093_01750.
4) L-Homoserine <=> O-Succinyl-L-homoserine. Succinyl-CoA + L-Homoserine <=> CoA + O-Succinyl-L-homoserine (R01777, EC 2.3.1.46). Catalysed by homoserine O-acetyltransferase/O-succinyltransferase: D3093_14740, D3093_16530; homoserine O-succinyltransferase/O-acetyltransferase: D3093_11540.
5) O-Succinyl-L-homoserine => L-Cystathionine. Reaction R03260. No gene is listed for this step.
6) From the product of step 3: L-Homoserine => O-Phospho-L-homoserine. Reaction R01771. No gene is listed for this step.
7) O-Phospho-L-homoserine => L-Cystathionine. Reaction R13363. No gene is listed for this step.
8) L-Cystathionine => L-Homocysteine. L-Cystathionine + H2O <=> L-Homocysteine + Ammonia + Pyruvate (R01286, EC 4.4.1.13). Catalysed by cysteine-S-conjugate beta-lyase: metC (D3093_02630).
9) L-Homocysteine => L-Methionine. 5-Methyltetrahydrofolate + L-Homocysteine <=> Tetrahydrofolate + L-Methionine (R00946, EC 2.1.1.13). Catalysed by 5-methyltetrahydrofolate--homocysteine methyltransferase: metH (D3093_03950). Alternatively: 5-Methyltetrahydropteroyltri-L-glutamate + L-Homocysteine <=> Tetrahydropteroyltri-L-glutamate + L-Methionine (R04405, EC 2.1.1.14). Catalysed by 5-methyltetrahydropteroyltriglutamate--homocysteine methyltransferase: D3093_24060.

Reaction sequence 3 (genes listed for only part of it):
1) L-Methionine => S-Adenosyl-L-methionine. Orthophosphate + Diphosphate + S-Adenosyl-L-methionine <=> ATP + L-Methionine + H2O (R00177, EC 2.5.1.6). Catalysed by S-adenosylmethionine synthetase: D3093_09570.
2) S-Adenosyl-L-methionine => S-Adenosyl-L-homocysteine. Reaction R04858. No gene is listed for this step.
3) S-Adenosyl-L-homocysteine => L-Homocysteine. S-Adenosyl-L-homocysteine + H2O <=> Adenosine + L-Homocysteine (R00192, EC 3.13.2.1). Catalysed by adenosylhomocysteinase: D3093_20290.
4) L-Serine + L-Homocysteine => L-Cystathionine. Reaction R01290. No gene is listed for this step.

Further reactions:
S-Adenosyl-L-methionine => S-Adenosylmethioninamine. S-Adenosyl-L-methionine + H+ <=> S-Adenosylmethioninamine + CO2 (R00178, EC 4.1.1.50). Catalysed by S-adenosylmethionine decarboxylase: speD (D3093_10125).
S-Adenosylmethioninamine => 5'-Methylthioadenosine. S-Adenosylmethioninamine + Putrescine <=> 5'-Methylthioadenosine + Spermidine (R01920, EC 2.5.1.16). Catalysed by spermidine synthase: D3093_10130.
5'-Methylthioadenosine => S-Methyl-5-thio-D-ribose 1-phosphate. 5'-Methylthioadenosine + Orthophosphate <=> Adenine + S-Methyl-5-thio-D-ribose 1-phosphate (R01402, EC 2.4.2.28). Catalysed by 5'-methylthioadenosine phosphorylase: D3093_03350; purine-nucleoside/S-methyl-5'-thioadenosine phosphorylase / adenosine deaminase: pgeF (D3093_27715).
S-Methyl-5-thio-D-ribose 1-phosphate <=> S-Methyl-5-thio-D-ribulose 1-phosphate (R04420, EC 5.3.1.23). Catalysed by methylthioribose-1-phosphate isomerase: mtnA (D3093_08160).
1,2-Dihydroxy-5-(methylthio)pent-1-en-3-one => 4-Methylthio-2-oxobutanoic acid. 1,2-Dihydroxy-5-(methylthio)pent-1-en-3-one + Oxygen <=> 4-Methylthio-2-oxobutanoic acid + Formate (R07364, EC 1.13.11.54). Catalysed by 1,2-dihydroxy-3-keto-5-methylthiopentene dioxygenase: D3093_03070.
Methanethiol => L-Methionine. O-Acetyl-L-homoserine + Methanethiol <=> L-Methionine + Acetate (R00651, EC 2.5.1.49). Catalysed by O-acetylhomoserine (thiol)-lyase: D3093_30480, D3093_05460.
5'-Methylthioadenosine => 5'-S-Methyl-5'-thioinosine. 5'-Methylthioadenosine + H2O <=> 5'-S-Methyl-5'-thioinosine + Ammonia (R09660, EC 3.5.4.31). Catalysed by 5-methylthioadenosine/S-adenosylhomocysteine deaminase: D3093_26515.
1,2-Dihydroxy-5-(methylthio)pent-1-en-3-one => 3-(Methylthio)propanoate. 1,2-Dihydroxy-5-(methylthio)pent-1-en-3-one + Oxygen <=> 3-(Methylthio)propanoate + Formate + CO (R07363, EC 1.13.11.53). Catalysed by 1,2-dihydroxy-3-keto-5-methylthiopentene dioxygenase: D3093_03070.
S-Inosyl-L-homocysteine => S-Adenosyl-L-homocysteine. S-Adenosyl-L-homocysteine + H2O <=> S-Inosyl-L-homocysteine + Ammonia (R00193, EC 3.5.4.28). Catalysed by 5-methylthioadenosine/S-adenosylhomocysteine deaminase: D3093_26515.
L-Homoserine => O-Acetyl-L-homoserine. Acetyl-CoA + L-Homoserine <=> CoA + O-Acetyl-L-homoserine (R01776, EC 2.3.1.31). Catalysed by homoserine O-acetyltransferase/O-succinyltransferase: D3093_14740, D3093_16530; homoserine O-succinyltransferase/O-acetyltransferase: D3093_11540.
O-Acetyl-L-homoserine => L-Homocysteine. O-Acetyl-L-homoserine + Hydrogen sulfide <=> L-Homocysteine + Acetate (R01287, EC 2.5.1.49). Catalysed by O-acetylhomoserine (thiol)-lyase: D3093_30480, D3093_05460.
O-Acetyl-L-homoserine => L-Homocysteine. O-Acetyl-L-homoserine + Thiosulfate + Thioredoxin + H+ <=> L-Homocysteine + Sulfite + Thioredoxin disulfide + Acetate (R02026). Catalysed by O-acetylhomoserine (thiol)-lyase: D3093_30480, D3093_05460.
2-Oxobutanoate <=> (S)-2-Aminobutanoate. (S)-2-Aminobutanoate + 2-Oxoglutarate <=> 2-Oxobutanoate + L-Glutamate (R10991, EC 2.6.1.42). Catalysed by branched-chain amino acid aminotransferase: D3093_11605, D3093_22725, D3093_23650.
(S)-2-Aminobutanoate => gamma-L-Glutamyl-L-2-aminobutyrate. ATP + L-Glutamate + (S)-2-Aminobutanoate <=> ADP + Orthophosphate + gamma-L-Glutamyl-L-2-aminobutyrate (R10993, EC 6.3.2.2). Catalysed by glutamate---cysteine ligase: D3093_05960.
gamma-L-Glutamyl-L-2-aminobutyrate => Ophthalmate. ATP + gamma-L-Glutamyl-L-2-aminobutyrate + Glycine <=> ADP + Orthophosphate + Ophthalmate (R10994, EC 6.3.2.3). Catalysed by glutathione synthase: D3093_10280.
O-Succinyl-L-homoserine => L-Homocysteine. O-Succinyl-L-homoserine + Hydrogen sulfide <=> L-Homocysteine + Succinate (R01288, EC 2.5.1.-). Catalysed by O-succinylhomoserine sulfhydrylase: metZ (D3093_10250).
L-Cysteine <=> Pyruvate. L-Cysteine + H2O <=> Hydrogen sulfide + Pyruvate + Ammonia (R00782, EC 4.4.1.13). Catalysed by cysteine-S-conjugate beta-lyase: metC.
3-Sulfino-L-alanine <=> L-Alanine + Sulfur dioxide (R00863, EC 4.1.1.12). Catalysed by aspartate 4-decarboxylase: D3093_28895.
3-Sulfino-L-alanine => 3-Sulfinylpyruvate. 3-Sulfino-L-alanine + 2-Oxoglutarate <=> 3-Sulfinylpyruvate + L-Glutamate (R02619, EC 2.6.1.1). Catalysed by aspartate aminotransferase: D3093_12210.
Mercaptopyruvate => 3-Mercaptolactate. 3-Mercaptolactate + NAD+ <=> Mercaptopyruvate + NADH + H+ (R03104, EC 1.1.1.27). Catalysed by L-lactate dehydrogenase: D3093_09450.
Mercaptopyruvate => Pyruvate. Mercaptopyruvate + Thioredoxin <=> Hydrogen sulfide + Pyruvate + Thioredoxin disulfide (R03105, EC 2.8.1.2). Catalysed by thiosulfate/3-mercaptopyruvate sulfurtransferase: D3093_00260, D3093_01550, D3093_02585.
L-Cysteine <=> Mercaptopyruvate. L-Cysteine + 2-Oxoglutarate <=> Mercaptopyruvate + Glutamate (R00896, EC 2.6.1.1). Catalysed by aspartate aminotransferase: D3093_12210.
L-Cysteate <=> 3-Sulfopyruvate. L-Cysteate + 2-Oxoglutarate <=> 3-Sulfopyruvate + L-Glutamate (R02433, EC 2.6.1.1). Catalysed by aspartate aminotransferase: D3093_12210.
L-Cystine => Thiocysteine. L-Cystine + H2O <=> Pyruvate + Ammonia + Thiocysteine (R02408, EC 4.4.1.13). Catalysed by cysteine-S-conjugate beta-lyase: metC.
O-Phospho-L-serine <=> 3-Phosphonooxypyruvate. O-Phospho-L-serine + 2-Oxoglutarate <=> 3-Phosphonooxypyruvate + L-Glutamate (R04173, EC 2.6.1.52). Catalysed by phosphoserine aminotransferase: D3093_04825.
3-Phosphonooxypyruvate <=> 3-Phospho-D-glycerate. 3-Phospho-D-glycerate + NAD+ <=> 3-Phosphonooxypyruvate + NADH + H+ (R01513, EC 1.1.1.95). Catalysed by D-3-phosphoglycerate dehydrogenase / 2-oxoglutarate reductase: D3093_05070.
O-Phospho-L-serine => L-Cysteine. O-Phospho-L-serine + Hydrogen sulfide <=> L-Cysteine + Orthophosphate (R07274, EC 2.5.1.47). Catalysed by cysteine synthase: D3093_02575, cysK, D3093_29205.
(2R)-3-Sulfolactate <=> 3-Sulfopyruvate. (2R)-3-Sulfolactate + NAD+ <=> 3-Sulfopyruvate + NADH + H+ (R07136, EC 1.1.1.37). Catalysed by malate dehydrogenase: mdh (D3093_11490).

Compounds on the reference map, across all species:
S-Adenosyl-L-methionine; S-Adenosyl-L-homocysteine; Pyruvate; L-Alanine; L-Aspartate; Glutathione; Sulfate; L-Serine; L-Methionine; Sulfite; L-Cysteine; 2-Oxobutanoate; L-Homocysteine; 5'-Methylthioadenosine; 3-Phospho-D-glycerate; L-Homoserine; Hydrogen sulfide; Methanethiol; L-Aspartate 4-semialdehyde; L-Cystine; L-Cysteate; 3-Sulfino-L-alanine; D-Cysteine; Mercaptopyruvate; O-Acetyl-L-serine; O-Phospho-L-serine; O-Acetyl-L-homoserine; O-Succinyl-L-homoserine; S-Adenosylmethioninamine; 4-Methylthio-2-oxobutanoic acid; 1-Aminocyclopropane-1-carboxylate; L-Homocystine; Thiocysteine; Dehydroalanine; L-Cystathionine; (S)-2-Aminobutanoate; L-Methionine S-oxide; 4-Phospho-L-aspartate; 5-Methylthio-D-ribose; N-Formylmethionine; 3-Phosphonooxypyruvate; S-Inosyl-L-homocysteine; S-Ribosyl-L-homocysteine; S-Methyl-5-thio-D-ribose 1-phosphate; S-Methyl-5-thio-D-ribulose 1-phosphate; Nicotianamine; Aminoacyl-L-methionine; S-Glutathionyl-L-cysteine; 3-Sulfinylpyruvate; 3-Sulfopyruvate; 3-Mercaptolactate; S-Sulfo-L-cysteine; Ethylene; 3-(Methylthio)propanoate; Sulfur dioxide; 1-Deoxy-D-xylulose 5-phosphate; HSO3-; (S)-3-Sulfolactate; (2R)-3-Sulfolactate; 1,2-Dihydroxy-5-(methylthio)pent-1-en-3-one; 2,3-Diketo-5-methylthiopentyl-1-phosphate; 2-Hydroxy-3-keto-5-methylthiopentenyl-1-phosphate; N-Acyl-L-homoserine lactone; 5'-S-Methyl-5'-thioinosine; gamma-L-Glutamyl-L-2-aminobutyrate; Ophthalmate; S-Methyl-1-thio-D-xylulose 5-phosphate

The pathway described above: Cysteine and methionine metabolism - Azospirillum argentinense
KEGG pathway aare00270
Class: Metabolism > Amino acid metabolism

Cysteine and methionine are sulfur-containing amino acids. Cysteine is synthesized from serine through different pathways in different organism groups. In bacteria and plants, cysteine is converted from serine (via acetylserine) by transfer of hydrogen sulfide. In animals, methionine-derived homocysteine is used as sulfur source and its condensation product with serine (cystathionine) is converted to cysteine. Cysteine is metabolized to pyruvate in multiple routes. Methionine is an essential amino acid, which animals cannot synthesize. In bacteria and plants, methionine is synthesized from aspartate. S-Adenosylmethionine (SAM), synthesized from methionine and ATP, is a methyl group donor in many important transfer reactions including DNA methylation for regulation of gene expression. SAM may also be used to regenerate methionine in the methionine salvage pathway.

Modules complete in this genome:
Cysteine biosynthesis, serine => cysteine (M00021)

Related pathways:
Glycolysis / Gluconeogenesis; Alanine, aspartate and glutamate metabolism; Glycine, serine and threonine metabolism; Valine, leucine and isoleucine biosynthesis; Taurine and hypotaurine metabolism; Glutathione metabolism; Pyruvate metabolism; Propanoate metabolism; Pantothenate and CoA biosynthesis; Terpenoid backbone biosynthesis; Sulfur metabolism
